One subsystem of phaeogem Undaria pinnatifida, a genome-scale metabolic model of Undaria pinnatifida: 3 reactions and 8 genes.

1. 3-Carboxy-3-hydroxy-4-methylpentanoate 3-methyl-2-oxobutanoate-lyase
   acetyl-CoA + 3-methyl-2-oxobutanoate + H2O => (2S)-2-isopropylmalate + CoA + H+  (cytosol)
   Genes: (UNPIN0628CG0020) or (UNPIN0063CG0090) or (UNPIN0063CG0080)

2. L-Leucine:2-oxoglutarate aminotransferase
   L-leucine + 2-oxoglutarate <=> L-glutamate + 4-methyl-2-oxopentanoate  (cytosol)
   Genes: (UNPIN0010CG0320) or (UNPIN0338CG0040 and UNPIN0764CG0060) or (UNPIN0764CG0060) or (UNPIN0012CG0270) or (UNPIN0338CG0040 and UNPIN1595CG0010 and UNPIN0764CG0060) or (UNPIN1595CG0010)

3. 2-Oxo-4-methyl-3-carboxypentanoate decarboxylation
   H+ + (2S)-2-isopropyl-3-oxosuccinate => 4-methyl-2-oxopentanoate + CO2  (cytosol)

Subsystem: L-leucine biosynthesis